Glyoxylate cycle in Juglans regia

Class: Carbohydrate metabolism. Proteins placed by automatic annotation (unreviewed entries).

Sub-pathway: (S)-malate from isocitrate
Step 1 of 2: isocitrate lyase (EC 4.1.3.1). Genes: LOC108985254 (A0A2I4E0U4)
  D-threo-isocitrate = glyoxylate + succinate [RHEA:13245]
Step 2 of 2: malate synthase (EC 2.3.3.9). Genes: LOC108991981 (A0A2I4ERG1)
  glyoxylate + acetyl-CoA + H2O = (S)-malate + CoA + H(+) [RHEA:18181]
